Phenylalanine metabolism - Bacteroides thetaiotaomicron VPI-5482
KEGG pathway bth00360
Organism: Bacteroides thetaiotaomicron VPI-5482 (Prokaryotes > Bacteria > Bacteroidota > Bacteroides)
Projected from a reference pathway through KEGG orthologs, so not all of it need apply to this organism.
Class: Metabolism > Amino acid metabolism

Reactions
Phenylacetic acid => Phenylacetyl-CoA. ATP + Phenylacetic acid + CoA <=> AMP + Diphosphate + Phenylacetyl-CoA (R02539, EC 6.2.1.30). Catalysed by phenylacetate-CoA ligase: BT_0571.
Phenylacetyl-CoA => Phenylacetic acid. Phenylacetyl-CoA + H2O <=> Phenylacetic acid + CoA (R09840, EC 3.1.2.-). Catalysed by acyl-CoA thioesterase: BT_3343.
Phenylpyruvate <=> L-Phenylalanine. L-Phenylalanine + 2-Oxoglutarate <=> Phenylpyruvate + L-Glutamate (R00694, EC 2.6.1.1, 2.6.1.9). Catalysed by aspartate aminotransferase: BT_1476, BT_2415; histidinol-phosphate aminotransferase: BT_0202.

Compounds on the reference map, across all species
Pyruvate; Acetyl-CoA; Succinate; L-Phenylalanine; L-Tyrosine; Acetaldehyde; Succinyl-CoA; Fumarate; Phenylpyruvate; trans-Cinnamate; Benzoyl-CoA; Phenylacetyl-CoA; 2-Hydroxy-2,4-pentadienoate; Phenylacetaldehyde; 4-Hydroxyphenylacetate; 3-(2-Hydroxyphenyl)propanoate; trans-2-Hydroxycinnamate; alpha-Oxo-benzeneacetic acid; 3-Oxoadipyl-CoA; D-Phenylalanine; 2-Phenylacetamide; 2-Hydroxy-3-phenylpropenoate; N-Acetyl-L-phenylalanine; 4-Hydroxy-2-oxopentanoate; 3-(2,3-Dihydroxyphenyl)propanoate; Phenylacetylglutamine; 2-Hydroxy-6-oxonona-2,4-diene-1,9-dioate; Phenethylamine; 3-Hydroxyphenylacetate; Phenylacetylglycine; Phenyllactate; Phenylpropanoate; 2-Hydroxyphenylacetate; Phenylethyl alcohol; 2,6-Dihydroxyphenylacetate; Phenylacetic acid; 3-(3-Hydroxyphenyl)propanoic acid; cis-3-(Carboxy-ethyl)-3,5-cyclo-hexadiene-1,2-diol; trans-3-Hydroxycinnamate; cis-3-(3-Carboxyethenyl)-3,5-cyclohexadiene-1,2-diol; trans-2,3-Dihydroxycinnamate; 2-Hydroxy-6-ketononatrienedioate; 5-Carboxy-2-pentenoyl-CoA; (3S)-3-Hydroxyadipyl-CoA; Phenylglyoxylyl-CoA; 3-Oxo-5,6-dehydrosuberyl-CoA; 3-Oxo-5,6-dehydrosuberyl-CoA semialdehyde; 2-Oxepin-2(3H)-ylideneacetyl-CoA; 2-(1,2-Epoxy-1,2-dihydrophenyl)acetyl-CoA; Polyporic acid; Ascocorynin

Related pathways
Glycolysis / Gluconeogenesis; Citrate cycle (TCA cycle); Tyrosine metabolism; Benzoate degradation; Phenylalanine, tyrosine and tryptophan biosynthesis
